DNA replication in Methanothermus fervidus DSM 2088

Class: Genetic information processing. Proteins placed by automatic annotation (unreviewed entries).

Member: ribonucleoside-diphosphate reductase (EC 1.17.4.1). Genes: Mfer_1217 (E3GWT4)
  a 2'-deoxyribonucleoside 5'-diphosphate + [thioredoxin]-disulfide + H2O = a ribonucleoside 5'-diphosphate + [thioredoxin]-dithiol [RHEA:23252]
